IRF4: predicted functional interactions
Reactome functional interaction network. Organism: Homo sapiens.

IRF4 has a predicted functional interaction (classifier score) with BATF (0.92), MYD88 (0.91), RIPK2 (0.91), SMC6 (0.91), SPI1 (0.91), STAT3 (0.91), TRAF6 (0.91).